Pathway: Sulfur metabolism - Ischnura elegans (blue-tailed damselfly)
KEGG pathway iel00920
Organism: Ischnura elegans (blue-tailed damselfly) (Eukaryotes > Animals > Insects > other Insecta)
Projected from a reference pathway through KEGG orthologs, so not all of it need apply to this organism.
Class: Metabolism > Energy metabolism

Reactions
Sulfate <=> Adenylyl sulfate. ATP + Sulfate <=> Diphosphate + Adenylyl sulfate (R00529, EC 2.7.7.4). Catalysed by 3'-phosphoadenosine 5'-phosphosulfate synthase: Papss (124160251).
Adenylyl sulfate => 3'-Phosphoadenylyl sulfate. ATP + Adenylyl sulfate <=> ADP + 3'-Phosphoadenylyl sulfate (R00509, EC 2.7.1.25). Catalysed by 3'-phosphoadenosine 5'-phosphosulfate synthase: Papss.
3'-Phosphoadenylyl sulfate => Adenylyl sulfate. 3'-Phosphoadenylyl sulfate + H2O <=> Adenylyl sulfate + Orthophosphate (R00508, EC 3.1.3.7). Catalysed by 3'(2'), 5'-bisphosphate nucleotidase: LOC124167520 (124167520); Golgi-resident PAP phosphatase: LOC124164557 (124164557).
Sulfite => Sulfate. Sulfite + Oxygen + H2O <=> Sulfate + Hydrogen peroxide (R00533, EC 1.8.3.1). Catalysed by sulfite oxidase: shop (124156251).
Hydrogen sulfide => S-Sulfanylglutathione. Hydrogen sulfide + Glutathione + Quinone <=> S-Sulfanylglutathione + Hydroquinone (R11929, EC 1.8.5.8). Catalysed by eukaryotic sulfide quinone oxidoreductase: Sqor (124165397).
S-Sulfanylglutathione => Sulfite. S-Sulfanylglutathione + Oxygen + H2O <=> Glutathione + Sulfite (R08678, EC 1.13.11.18). Catalysed by sulfur dioxygenase: 124153804.
Methanethiol => Hydrogen sulfide. Methanethiol + Oxygen + H2O <=> Hydrogen sulfide + Formaldehyde + Hydrogen peroxide (R01851, EC 1.8.3.4). Catalysed by methanethiol oxidase: 124160247.
